# D-Amino acid metabolism - Aggregatibacter aphrophilus W10433
KEGG pathway aaz00470
Organism: Aggregatibacter aphrophilus W10433 (Prokaryotes > Bacteria > other Gammaproteobacteria > Aggregatibacter)
Derived from the reference map by orthology, which does not show that the pathway is active here.
Class: Metabolism > Metabolism of other amino acids

Reactions:
* L-Arginine <=> D-Arginine (R00567, EC 5.1.1.10). Catalysed by amino-acid racemase: ADJ80_03080.
* L-Alanine <=> D-Alanine (R00401, EC 5.1.1.1). Catalysed by alanine racemase: alr (ADJ80_07635).
* D-Alanine => D-Alanyl-D-alanine. ATP + 2 D-Alanine <=> ADP + Orthophosphate + D-Alanyl-D-alanine (R01150, EC 6.3.2.4). Catalysed by D-alanine-D-alanine ligase: ADJ80_05555.
* L-Glutamine <=> D-Glutamine (R00579, EC 5.1.1.10). Catalysed by amino-acid racemase: ADJ80_03080.
* D-Glutamate => UDP-N-acetylmuramoyl-L-alanyl-D-glutamate. ATP + UDP-N-acetylmuramoyl-L-alanine + D-Glutamate <=> ADP + Orthophosphate + UDP-N-acetylmuramoyl-L-alanyl-D-glutamate (R02783, EC 6.3.2.9). Catalysed by UDP-N-acetylmuramoylalanine--D-glutamate ligase: murD (ADJ80_05535).
* L-Glutamate <=> D-Glutamate (R00260, EC 5.1.1.3). Catalysed by glutamate racemase: ADJ80_10975.
* L-Serine <=> D-Serine (R00589, EC 5.1.1.10). Catalysed by amino-acid racemase: ADJ80_03080.
* L-Ornithine <=> D-Ornithine (R00672, EC 5.1.1.10). Catalysed by amino-acid racemase: ADJ80_03080.
* L-Cysteine <=> D-Cysteine (R00903, EC 5.1.1.10). Catalysed by amino-acid racemase: ADJ80_03080.
* LL-2,6-Diaminoheptanedioate <=> meso-2,6-Diaminoheptanedioate (R02735, EC 5.1.1.7). Catalysed by diaminopimelate epimerase: dapF (ADJ80_01220).
* meso-2,6-Diaminoheptanedioate => L-Lysine. meso-2,6-Diaminoheptanedioate <=> L-Lysine + CO2 (R00451, EC 4.1.1.20). Catalysed by diaminopimelate decarboxylase: ADJ80_02780.
* L-Lysine <=> D-Lysine (R00460, EC 5.1.1.10). Catalysed by amino-acid racemase: ADJ80_03080.
